AGORA2 Peptostreptococcus anaerobius 653 L: Reactions with no subsystem
Organism: Peptostreptococcus anaerobius 653 L
1 reaction.

1. bio1
   0.0079397 10-Formyltetrahydrofolate + 0.0079397 2-Demethylmenaquinone 8 + 0.0079397 5-Methyltetrahydrofolate + 0.0079397 acyl carrier protein + 0.0018061 Peptidoglycan polymer (n subunits) + 0.0079397 Adenosylcobalamin + 0.0018061 Anteisoheptadecanoyllipoteichoic acid (n=24), linked, unsubstituted + 0.0018061 Anteisoheptadecanoyllipoteichoic acid (n=24), linked, N-acetyl-D-glucosamine + 0.0018061 Anteisoheptadecanoyllipoteichoic acid (n=24), linked, D-alanine substituted + 0.0018061 Anteisoheptadecanoyllipoteichoic acid (n=24), linked, glucose substituted + 0.26756 L-alanine + 0.0079397 S-Adenosyl-L-methionine + 0.1934 L-arginine + 0.14833 L-asparagine + 0.14833 L-aspartate + 41.2914 ATP + 0.0079397 calcium(2+) + 0.0079397 Chloride + 0.0085871 cardiolipin (tetraoctadecanoyl, n-C18:0) + 0.0085871 cardiolipin (14-methyl-hexadecanoyl, anteiso-C17) + 0.0085871 cardiolipin (15-methyl-hexadecanoyl, iso-C17) + 0.0079397 Coenzyme A + 0.0079397 Co2+ + 0.026124 CTP + 0.0079397 Cu2+ + 0.056954 L-cysteine + 0.017228 dATP + 0.0096489 dCTP + 0.0096489 dGTP + DNA replication + 0.017228 dTTP + 0.0079397 Flavin adenine dinucleotide oxidized + 0.0079397 Fe2+ + 0.0079397 Fe3+ + 0.261 L-glutamine + 0.261 L-glutamate + 0.40933 Glycine + 0.0018061 glycerol teichoic acid (n=45), linked, unsubstituted + 0.0018061 glycerol teichoic acid (n=45), linked, D-ala substituted + 0.0018061 glycerol teichoic acid (n=45), linked, glucose substituted + 0.0079397 Reduced glutathione + 0.042403 GTP + 41.257 proton + 0.081948 L-histidine + 0.0018061 Isoheptadecanoyllipoteichoic acid (n=24), linked, unsubstituted + 0.0018061 Isoheptadecanoyllipoteichoic acid (n=24), linked, N-acetyl-D-glucosamine + 0.0018061 Isoheptadecanoyllipoteichoic acid (n=24), linked, D-alanine substituted + 0.0018061 Isoheptadecanoyllipoteichoic acid (n=24), linked, glucose substituted + 0.27043 L-isoleucine + 0.0079397 potassium + 0.34746 L-leucine + 0.3237 L-lysine + 0.1135 L-methionine + 0.0079397 magnesium + 0.0079397 Mn2+ + 0.0079397 Menaquinone 8 + 0.0079397 Nicotinamide adenine dinucleotide + 0.0079397 Nicotinamide adenine dinucleotide phosphate + 0.0085871 phosphatidylethanolamine (dioctadecanoyl, n-C18:0) + 0.0085871 Phosphatidylethanolamine (14-methyl-hexadecanoyl, anteiso-C17) + 0.0085871 Phosphatidylethanolamine (15-methyl-hexadecanoyl, iso-C17) + 0.0085871 Phosphatidylglycerol (dioctadecanoyl, n-C18:0) + 0.0085871 Phosphatidylglycerol (14-methyl-hexadecanoyl, anteiso-C17) + 0.0085871 Phosphatidylglycerol (15-methyl-hexadecanoyl, iso-C17) + 0.17619 L-phenylalanine + 0.0079397 Protoheme + 0.16103 L-proline + Protein biosynthesis + 0.0079397 Putrescine + 0.0079397 Pyridoxal 5-phosphate + 0.0079397 Ubiquinone-8 + 0.0079397 Riboflavin + RNA transcription + 0.21675 L-serine + 0.0079397 Siroheme + 0.0079397 sulfate + 0.0079397 Spermidine + 0.0018061 Stearoyllipoteichoic acid (n=24), linked, unsubstituted + 0.0018061 Stearoyllipoteichoic acid (n=24), linked, N-acetyl-D-glucosamine + 0.0018061 Stearoyllipoteichoic acid (n=24), linked, D-alanine substituted + 0.0018061 Stearoyllipoteichoic acid (n=24), linked, glucose substituted + 0.0018061 minor teichoic acid (acetylgalactosamine glucose phosphate, n=30) + 0.001806 teichuronic acid (GlcA + GalNac, 45 repeating unit) + 0.0079397 5,6,7,8-Tetrahydrofolate + 0.0079397 Thiamine diphosphate + 0.18684 L-threonine + 0.054496 L-tryptophan + 0.11104 L-tyrosine + 0.0018061 Undecaprenyl diphosphate + 0.001806 UDP-D-glucuronate + 0.028225 UTP + 0.30772 L-valine + 0.0079397 Zinc → 0.0072242 Peptidoglycan polymer (n-1 subunits) + 41.257 ADP + 0.0079397 apoprotein + Produced biomass + 0.0079397 Cobinamide + 0.0079397 5,6-Dimethylbenzimidazole + 45.354 Water + 41.2491 hydrogenphosphate + 0.1849 Diphosphate  (cytoplasm)